Organism: Rheinheimera mesophila. Proteins placed by automatic annotation (unreviewed entries).

Sub-pathway: FAD from FMN
Step 1 of 1: FAD synthase (EC 2.7.7.2); riboflavin kinase (EC 2.7.1.26). Genes: EIK76_08905 (A0A3P3QIW8)
  FMN + ATP + H(+) = FAD + diphosphate [RHEA:17237]
  riboflavin + ATP = FMN + ADP + H(+) [RHEA:14357]

Pathway: FAD biosynthesis (cofactor biosynthesis) in Rheinheimera mesophila.
